Organism: Marinobacter santoriniensis NKSG1. Proteins placed by automatic annotation (unreviewed entries).

Sub-pathway: phosphatidylethanolamine from CDP-diacylglycerol
Step 2 of 2: phosphatidylserine decarboxylase (EC 4.1.1.65). Genes: psd (MSNKSG1_09333, M7CSC6)
  a 1,2-diacyl-sn-glycero-3-phospho-L-serine + H(+) = a 1,2-diacyl-sn-glycero-3-phosphoethanolamine + CO2 [RHEA:20828]

Pathway: phosphatidylethanolamine biosynthesis (phospholipid metabolism) in Marinobacter santoriniensis NKSG1.
